FMN biosynthesis in Dyella japonica A8

Class: Cofactor biosynthesis. Proteins placed by automatic annotation (unreviewed entries).

Sub-pathway: FMN from riboflavin (ATP route)
Step 1 of 1: riboflavin kinase (EC 2.7.1.26); FAD synthase (EC 2.7.7.2). Genes: HY57_17445 (A0A075K9L7)
  riboflavin + ATP = FMN + ADP + H(+) [RHEA:14357]
  FMN + ATP + H(+) = FAD + diphosphate [RHEA:17237]
